Glycerol degradation via glycerol kinase pathway in Mycobacterium novum

Class: Polyol metabolism. Proteins placed by automatic annotation (unreviewed entries).

Sub-pathway: sn-glycerol 3-phosphate from glycerol
Step 1 of 1: glycerol kinase (EC 2.7.1.30). Genes: glpK (MNVM_22220, A0A7I7JPJ1)
  glycerol + ATP = sn-glycerol 3-phosphate + ADP + H(+) [RHEA:21644]
